Pectin degradation in Enterococcus casseliflavus EC20

Class: Glycan metabolism. Proteins placed by automatic annotation (unreviewed entries).

Sub-pathway: 2-dehydro-3-deoxy-D-gluconate from pectin
Step 1 of 5: pectinesterase (EC 3.1.1.11). Genes: ECBG_02109 (C9A524)
  [(1->4)-alpha-D-galacturonosyl methyl ester](n) + n H2O = [(1->4)-alpha-D-galacturonosyl](n) + n methanol + n H(+) [RHEA:22380]
Step 4 of 5: 5-dehydro-4-deoxy-D-glucuronate isomerase (EC 5.3.1.17). Genes: kduI (ECBG_02094, C9A509)
  5-dehydro-4-deoxy-D-glucuronate = 3-deoxy-D-glycero-2,5-hexodiulosonate [RHEA:23896]
